Organism: Spelaeicoccus albus. Proteins placed by automatic annotation (unreviewed entries).

Member: glucosamine-1-phosphate N-acetyltransferase (EC 2.3.1.157); UDP-N-acetylglucosamine diphosphorylase (EC 2.7.7.23). Genes: glmU (BJY26_002165, A0A7Z0D2V7)
  alpha-D-glucosamine 1-phosphate + acetyl-CoA = N-acetyl-alpha-D-glucosamine 1-phosphate + CoA + H(+) [RHEA:13725]
  N-acetyl-alpha-D-glucosamine 1-phosphate + UTP + H(+) = UDP-N-acetyl-alpha-D-glucosamine + diphosphate [RHEA:13509]

Pathway: LPS lipid A biosynthesis (bacterial outer membrane biogenesis) in Spelaeicoccus albus.
